One subsystem of Gut microbiome atlas model msp_1989, a genome-scale metabolic model of unclassified Bacteroidales (metagenomic species pangenome msp_1989): 14 reactions.
The model file names no subsystems; reactions are grouped by the subsystem or pathway that their identifiers have in BiGG, VMH, KEGG or MetaCyc, so a group may be only a fragment of its pathway.

reaction | equation | compartment | EC | gene rule | PMID
S-Adenosyl-L-homocysteine homocysteinylribohydrolase | H2O + S-Adenosyl-homocysteine <=> Adenine + S-Ribosylhomocysteine | cytosol | 3.2.2.9 | - | -
Methylthioadenosine methylthioribohydrolase | H2O + 5-Methylthioadenosine <=> Adenine + 5-Methylthio-D-ribose | cytosol | 3.2.2.16, 3.2.2.9 | - | -
serine O-acetyltransferase | Acetyl-CoA + L-Serine => CoA + O-Acetyl-L-serine | cytosol | 2.3.1.30 | - | -
L-Serine hydro-lyase (deaminating) | L-Serine <=> H2O + Dehydroalanine | cytosol | 4.3.1.17 | - | -
L-Cysteine L-homocysteine-lyase (deaminating) | H2O + L-Cysteine => NH3 + Pyruvate + H2S | cytosol | 4.1.99.1, 4.4.1.1, 4.4.1.8 | - | -
L-Cysteine:oxygen oxidoreductase | O2 + L-Cysteine => H+ + 3-Sulfinoalanine | cytosol | 1.13.11.20 | - | -
5-Methyltetrahydrofolate:L-homocysteine S-methyltransferase | 5-Methyltetrahydrofolate + Homocysteine => L-Methionine + Tetrahydrofolate | cytosol | 2.1.1.13, 2.1.1.14 | - | -
ATP:L-methione S-adenosyltransferase | H2O + ATP + L-Methionine <=> Phosphate + PPi + S-Adenosyl-L-methionine | cytosol | 2.5.1.6 | - | -
S-Adenosylmethioninamine:putrescine 3-aminopropyltransferase | Putrescine + S-Adenosylmethioninamine => H+ + 5-Methylthioadenosine + Spermidine | cytosol | 2.5.1.16 | - | -
S-Adenosylmethioninamine:putrescine 3-aminopropyltransferase | Spermidine + S-Adenosylmethioninamine => H+ + 5-Methylthioadenosine + Spermine | cytosol | 2.5.1.16, 2.5.1.22 | - | -
L-cysteate bisulfite-lyase (deaminating) | H2O + L-Cysteate => NH3 + Pyruvate + Sulfite | cytosol | 4.4.1.25 | - | -
L-Cysteine:2-oxoglutarate aminotransferase | 2-Oxoglutarate + L-Cysteine <=> L-Glutamate + Mercaptopyruvate | cytosol | 2.6.1.3, 2.6.1.1 | - | -
L-Cysteate:2-oxoglutarate aminotransferase | 2-Oxoglutarate + L-Cysteate <=> L-Glutamate + 3-Sulfopyruvate | cytosol | 2.6.1.1 | - | -
3-Sulfino-L-alanine:2-oxoglutarate aminotransferase | L-Glutamate + 3-Sulfinopyruvate => 2-Oxoglutarate + 3-Sulfinoalanine | cytosol | 2.6.1.1 | - | -

Subsystem: Cysteine and methionine metabolism